# Acarbose and validamycin biosynthesis - Herbaspirillum huttiense
KEGG pathway hhf00525
Organism: Herbaspirillum huttiense (Prokaryotes > Bacteria > Betaproteobacteria > Herbaspirillum)
The steps and any description are KEGG's general ones. This genome's genes are matched to them by orthology.
Only part of this genome's gene assignments is listed here.
Class: Metabolism > Biosynthesis of other secondary metabolites

[Reactions]
- D-Glucose 1-phosphate => dTDP-glucose. dTTP + D-Glucose 1-phosphate <=> Diphosphate + dTDP-glucose (R02328, EC 2.7.7.24). Catalysed by glucose-1-phosphate thymidylyltransferase: rfbA (E2K99_02660).
- dTDP-glucose => dTDP-4-oxo-6-deoxy-D-glucose. dTDP-glucose <=> dTDP-4-oxo-6-deoxy-D-glucose + H2O (R06513, EC 4.2.1.46). Catalysed by dTDP-glucose 4,6-dehydratase: rfbB (E2K99_02650), E2K99_22615.
